Isopentenyl diphosphate biosynthesis via mevalonate pathway in Wenzhouxiangella marina

Class: Isoprenoid biosynthesis. Proteins placed by automatic annotation (unreviewed entries).

Member: hydroxymethylglutaryl-CoA reductase (EC 1.1.1.88). Genes: WM2015_1902 (A0A0K0XX56)
  (R)-mevalonate + 2 NAD(+) + CoA = (3S)-3-hydroxy-3-methylglutaryl-CoA + 2 NADH + 2 H(+) [RHEA:14833]
Other members. Genes: WM2015_1903 (A0A0K0XX47)
